Organism: Glycine max
Source: MapMan bin assignment (MapMan store resource 533)

Regulatory protein (6):
LOC100820076, LOC100775520, LOC100820095, LOC100500141, LOC100810132, LOC100807593

Regulatory protein (2):
- LOC100780877 (protein unc-13 homolog)
- LOC100813299 (protein unc-13 homolog)

G-protein-coupled receptor-like regulator (7):
- LOC100816401 (protein CANDIDATE G-PROTEIN COUPLED RECEPTOR 7)
- LOC100802026 (protein CANDIDATE G-PROTEIN COUPLED RECEPTOR 7)
- LOC100800587 (protein CANDIDATE G-PROTEIN COUPLED RECEPTOR 7)
- LOC100811083 (protein CANDIDATE G-PROTEIN COUPLED RECEPTOR 7)
- LOC100787919 (protein CANDIDATE G-PROTEIN COUPLED RECEPTOR 7)
- LOC100815429 (protein CANDIDATE G-PROTEIN COUPLED RECEPTOR 7)
- LOC100779945 (protein CANDIDATE G-PROTEIN COUPLED RECEPTOR 7)

MapMan bin: Cell wall organisation > cellulose > cellulose synthase complex (CSC) > CSC trafficking
Identifier: 21.1.1.3
Parent bin: Cell wall organisation > cellulose > cellulose synthase complex (CSC)
Child terms with annotated genes: Cell wall organisation > cellulose > cellulose synthase complex (CSC) > CSC trafficking > regulatory protein (SHOU4) (6); Cell wall organisation > cellulose > cellulose synthase complex (CSC) > CSC trafficking > regulatory protein (PATROL1) (2); Cell wall organisation > cellulose > cellulose synthase complex (CSC) > CSC trafficking > G-protein-coupled receptor-like regulator (7TM) (7)
